EMBL GEMs Bacillus korlensis NBRC 107688: Nucleotide Salvage Pathway
Organism: Bacillus korlensis NBRC 107688
101 reactions and 66 genes.
The model file names no subsystems; reactions are grouped by the subsystem or pathway that their identifiers have in BiGG, VMH, KEGG or MetaCyc, so a group may be only a fragment of its pathway.

- 2',3'-Cyclic UMP + H2O → 3'-UMP + H+ in the periplasm. 2',3'-cyclic-nucleotide phosphodiesterase (UMP) (periplasm) (EC 3.1.4.16), encoded by WP_084361979.1.
- 3'-UMP + H2O → Phosphate + Uridine in the periplasm. 3'-nucleotidase (UMP) (periplasm) (EC 3.1.3.6), encoded by WP_084361979.1.
- 2',3'-Cyclic CMP + H2O → 3'-cmp + H+ in the periplasm. 2',3'-cyclic-nucleotide phosphodiesterase (CMP) (periplasm) (EC 3.1.4.16), encoded by WP_084361979.1.
- 3'-cmp + H2O → Cytidine + Phosphate in the periplasm. 3'-nucleotidase (CMP) (periplasm) (EC 3.1.3.6), encoded by WP_084361979.1.
- 2',3'-Cyclic AMP + H2O → 3'-AMP + H+ in the periplasm. 2',3'-cyclic-nucleotide phosphodiesterase (AMP) (periplasm) (EC 3.1.4.16), encoded by WP_084361979.1.
- 3'-AMP + H2O → Adenosine + Phosphate in the periplasm. 3'-nucleotidase (AMP) (periplasm) (EC 3.1.3.6), encoded by WP_084361979.1.
- 2',3'-Cyclic GMP + H2O → 3'-GMP + H+ in the periplasm. 2',3'-cyclic-nucleotide phosphodiesterase (GMP) (periplasm) (EC 3.1.4.16), encoded by WP_084361979.1.
- 3'-GMP + H2O → Guanosine + Phosphate in the periplasm. 3'-nucleotidase (GMP) (periplasm) (EC 3.1.3.6), encoded by WP_084361979.1.
- AMP + ATP ⇌ 2 ADP in the cytosol. Adenylate kinase (EC 2.7.4.3), encoded by WP_066058507.1.
- AMP + GTP ⇌ ADP + GDP in the cytosol. Adentylate kinase (GTP) (EC 2.7.4.4), encoded by WP_066051467.1.
- ATP → CAMP + Diphosphate in the cytosol. Adenylate cyclase (EC 4.6.1.1), no gene assigned.
- CAMP + H2O → AMP + H+ in the cytosol. 3',5'-cyclic-nucleotide phosphodiesterase (EC 3.1.4.53), encoded by WP_066054900.1.
- ATP + H+ + H2O → ITP + Ammonium in the cytosol. ATP amine hydrolysis (spontaneous) (EC 3.5.4.18), spontaneous (no gene).
- H2O + ITP → H+ + IDP + Phosphate in the cytosol. Nucleoside-triphosphatase (ITP) (EC 3.6.1.5), encoded by WP_066053124.1 or WP_066057439.1.
- H2O + ITP → H+ + IMP + Diphosphate in the cytosol. Nucleoside triphosphate pyrophosphorylase (itp) (EC 3.6.1.8), encoded by WP_066050221.1 or WP_066059231.1.
- ATP + CMP ⇌ ADP + CDP in the cytosol. Cytidylate kinase (CMP) (EC 2.7.4.25), encoded by WP_066047550.1.
- ATP + CDP ⇌ ADP + CTP in the cytosol. Nucleoside-diphosphate kinase (ATP:CDP) (EC 2.7.4.6), encoded by WP_066047587.1.
- CTP + H2O → CDP + H+ + Phosphate in the cytosol. Nucleoside-triphosphatase (CTP) (EC 3.6.1.5), encoded by WP_066053124.1.
- CDP + Reduced thioredoxin → DCDP + H2O + Oxidized thioredoxin in the cytosol. Ribonucleoside-diphosphate reductase (CDP) (EC 1.17.4.1), encoded by WP_066047111.1 or WP_066048753.1 or (WP_066052362.1 and WP_066052364.1).
- ATP + DCMP ⇌ ADP + DCDP in the cytosol. Cytidylate kinase (dCMP) (EC 2.7.4.25), encoded by WP_066047550.1.
- ATP + DCDP ⇌ ADP + DCTP in the cytosol. Nucleoside-diphosphate kinase (ATP:dCDP) (EC 2.7.4.6), encoded by WP_066047587.1.
- DCTP + H2O → DCMP + H+ + Diphosphate in the cytosol. Nucleoside triphosphate pyrophosphorylase (dctp) (EC 3.6.1.65), encoded by WP_066052012.1 or WP_066056392.1 or WP_066058777.1 or WP_066059231.1.
- DCMP + H2O → Deoxycytidine + Phosphate in the cytosol. 5'-nucleotidase (dCMP) (EC 3.1.3.89), encoded by WP_066059503.1.
- Deoxycytidine + H+ + H2O → Deoxyuridine + Ammonium in the cytosol. Deoxycytidine deaminase (EC 3.5.4.5), encoded by WP_066050556.1.
- ATP + Deoxyuridine → ADP + DUMP + H+ in the cytosol. Deoxyuridine kinase (ATP:Deoxyuridine) (EC 2.7.1.21), encoded by WP_066056847.1.
- DUMP + H2O → Deoxyuridine + Phosphate in the cytosol. 5'-nucleotidase (dUMP) (EC 3.1.3.89), encoded by WP_066051565.1 or WP_066054325.1 or WP_066059503.1.
- Deoxyuridine + Phosphate ⇌ 2-Deoxy-D-ribose 1-phosphate + Uracil in the cytosol. Deoxyuridine phosphorylase (EC 2.4.2.4), encoded by WP_066047407.1.
- Deoxyadenosine + Phosphate ⇌ 2-Deoxy-D-ribose 1-phosphate + Adenine in the cytosol. Purine-nucleoside phosphorylase (Deoxyadenosine) (EC 2.4.2.1), encoded by WP_066047404.1 or WP_066047887.1.
- Deoxyguanosine + Phosphate ⇌ 2-Deoxy-D-ribose 1-phosphate + Guanine in the cytosol. Purine-nucleoside phosphorylase (Deoxyguanosine) (EC 2.4.2.4), encoded by WP_066047404.1 or WP_066047887.1.
- Deoxyinosine + Phosphate ⇌ 2-Deoxy-D-ribose 1-phosphate + Hypoxanthine in the cytosol. Purine-nucleoside phosphorylase (Deoxyinosine) (EC 2.4.2.4), encoded by WP_066047404.1 or WP_066047887.1.
- Phosphate + Thymidine ⇌ 2-Deoxy-D-ribose 1-phosphate + Thymine in the cytosol. Thymidine phosphorylase (EC 2.4.2.4), encoded by WP_066047407.1.
- H2O + Hypoxanthine + NAD+ → H+ + NADH + Xanthine in the cytosol. Hypoxanthine dehydrogenase (EC 1.17.1.4), encoded by WP_066056795.1 or WP_066056796.1 or WP_066056799.1 or WP_084362121.1 or WP_084362122.1.
- Phosphate + Xanthosine ⇌ Alpha-D-Ribose 1-phosphate + Xanthine in the cytosol. Purine-nucleoside phosphorylase (Xanthosine) (EC 2.4.2.1), encoded by WP_066047404.1 or WP_066047887.1.
- Adenosine + Phosphate ⇌ Adenine + Alpha-D-Ribose 1-phosphate in the cytosol. Purine-nucleoside phosphorylase (Adenosine) (EC 2.4.2.1), encoded by WP_066047404.1 or WP_066047887.1.
- Adenine + H+ + H2O → Hypoxanthine + Ammonium in the cytosol. Adenine deaminase (EC 3.5.4.2), encoded by WP_066047924.1 or WP_066057822.1 or WP_066060088.1.
- Hypoxanthine + 5-Phospho-alpha-D-ribose 1-diphosphate → IMP + Diphosphate in the cytosol. Hypoxanthine phosphoribosyltransferase (Hypoxanthine) (EC 2.4.2.8), encoded by WP_066059203.1.
- Inosine + Phosphate ⇌ Hypoxanthine + Alpha-D-Ribose 1-phosphate in the cytosol. Purine-nucleoside phosphorylase (Inosine) (EC 2.4.2.15), encoded by WP_066047404.1 or WP_066047887.1.
- Guanosine + Phosphate ⇌ Guanine + Alpha-D-Ribose 1-phosphate in the cytosol. Purine-nucleoside phosphorylase (Guanosine) (EC 2.4.2.15), encoded by WP_066047404.1 or WP_066047887.1.
- Guanine + H+ + H2O → Ammonium + Xanthine in the cytosol. Guanine deaminase (EC 3.5.4.3), encoded by WP_066060086.1.
- H2O + NAD+ + Xanthine → H+ + NADH + Urate in the cytosol. Xanthine dehydrogenase (EC 1.17.1.4), encoded by WP_066056795.1 or WP_066056796.1 or WP_066056799.1 or WP_084362121.1 or WP_084362122.1.
- 5-Phospho-alpha-D-ribose 1-diphosphate + Xanthine → Diphosphate + Xanthosine 5'-phosphate in the cytosol. Xanthine phosphoribosyltransferase (EC 2.4.2.8), encoded by WP_066056161.1.
- H2O + Xanthosine 5'-phosphate → Phosphate + Xanthosine in the cytosol. 5'-nucleotidase (XMP) (EC 3.1.3.5), encoded by WP_066059503.1.
- H2O + Xanthosine → D-Ribose + Xanthine in the cytosol. Xanthosine hydrolase (EC 3.2.2.1), encoded by WP_066051948.1.
- Guanine + 5-Phospho-alpha-D-ribose 1-diphosphate → GMP + Diphosphate in the cytosol. Guanine phosphoribosyltransferase (EC 2.4.2.8), encoded by WP_066050016.1 or WP_066059203.1.
- ATP + GMP ⇌ ADP + GDP in the cytosol. Guanylate kinase (GMP:ATP) (EC 2.7.4.8), encoded by WP_066051467.1 or WP_066053094.1.
- GMP + H2O → Guanosine + Phosphate in the cytosol. 5'-nucleotidase (GMP) (EC 3.1.3.5), encoded by WP_066059503.1.
- Phosphate + Uridine ⇌ Alpha-D-Ribose 1-phosphate + Uracil in the cytosol. Pyrimidine-nucleoside phosphorylase (uracil) (EC 2.4.2.3), encoded by WP_066047407.1 or WP_066054430.1.
- 5-Phospho-alpha-D-ribose 1-diphosphate + Uracil → Diphosphate + UMP in the cytosol. Uracil phosphoribosyltransferase (EC 2.4.2.9), encoded by WP_066053053.1 or WP_066059978.1.
- H2O + UMP → Phosphate + Uridine in the cytosol. 5'-nucleotidase (UMP) (EC 3.1.3.5), encoded by WP_066051565.1 or WP_066054325.1 or WP_066059503.1.
- ATP + Uridine → ADP + H+ + UMP in the cytosol. Uridine kinase  ATPUridine (EC 2.7.1.48), encoded by WP_066049944.1.
- ATP + UMP ⇌ ADP + UDP in the cytosol. UMP kinase (EC 2.7.4.4), encoded by WP_066047550.1 or WP_066053353.1.
- GTP + Uridine → GDP + H+ + UMP in the cytosol. Uridine kinase (GTP:Uridine) (EC 2.7.1.48), encoded by WP_066049944.1.
- Adenine + 5-Phospho-alpha-D-ribose 1-diphosphate → AMP + Diphosphate in the cytosol. Adenine phosphoribosyltransferase (EC 2.4.2.8), encoded by WP_066050016.1 or WP_066059258.1.
- DUMP + 5,10-Methylenetetrahydrofolate → 7,8-Dihydrofolate + DTMP in the cytosol. Thymidylate synthase (EC 2.1.1.45), encoded by WP_066047784.1.
- ATP + DTMP ⇌ ADP + DTDP in the cytosol. DTMP kinase (EC 2.7.4.9), encoded by WP_066059307.1.
- ATP + DTDP ⇌ ADP + DTTP in the cytosol. Nucleoside-diphosphate kinase (ATP:dTDP) (EC 2.7.4.6), encoded by WP_066047587.1.
- DTTP + H2O → DTMP + H+ + Diphosphate in the cytosol. Nucleoside triphosphate pyrophosphorylase (dttp) (EC 3.6.1.19), encoded by WP_066059231.1.
- DTMP + H2O → Phosphate + Thymidine in the cytosol. 5'-nucleotidase (dTMP) (EC 3.1.3.89), encoded by WP_066051565.1 or WP_066054325.1 or WP_066059503.1.
- ATP + Thymidine → ADP + DTMP + H+ in the cytosol. Thymidine kinase (ATP:thymidine) (EC 2.7.1.21), encoded by WP_066056847.1.
- ATP + DUMP ⇌ ADP + DUDP in the cytosol. Uridylate kinase (dUMP) (EC 2.7.4.9), encoded by WP_066047550.1 or WP_066053353.1 or WP_066059307.1.
- ATP + DUDP ⇌ ADP + DUTP in the cytosol. Nucleoside-diphosphate kinase (ATP:dUDP) (EC 2.7.4.6), encoded by WP_066047587.1.
- CTP + H2O → CMP + H+ + Diphosphate in the cytosol. Nucleoside triphosphate pyrophosphorylase (ctp) (EC 3.6.1.8), encoded by WP_066052012.1 or WP_066056392.1 or WP_066058777.1 or WP_066059231.1.
- CTP + Reduced thioredoxin → DCTP + H2O + Oxidized thioredoxin in the cytosol. Ribonucleoside triphosphate reductase  CTP (EC 1.17.4.2), encoded by WP_066054640.1 or WP_066059427.1.
- 2 GTP → 2 Diphosphate + Cyclic diguanosine monophosphate in the cytosol. Diguanylate cyclase, encoded by WP_066051158.1 or WP_066051234.1 or WP_066051456.1 or WP_066052026.1 or WP_066052330.1 or WP_066055453.1 or WP_066059403.1 or WP_066060154.1 or WP_084361977.1 or WP_084362011.1 or WP_084362017.1 or WP_084362061.1.
- GTP + H+ + H2O → Ammonium + XTP in the cytosol. GTP amine hydrolysis (spontaneous), spontaneous (no gene).
- H2O + XTP → H+ + Diphosphate + Xanthosine 5'-phosphate in the cytosol. Nucleoside triphosphate pyrophosphorylase (xtp) (EC 3.6.1.66), encoded by WP_066050221.1.
- H2O + Inosine → Hypoxanthine + D-Ribose in the cytosol. Inosine hydrolase (EC 3.2.2.8), encoded by WP_066051948.1.
- H2O + 5-Phosphoguanylyl(3->5)guanosine → 2 GMP + H+ in the cytosol. Linear diguanylate phosphodiesterase, no gene assigned.
- ATP + GDP ⇌ ADP + GTP in the cytosol. Nucleoside-diphosphate kinase (ATP:GDP) (EC 2.7.4.6), encoded by WP_066047587.1.
- ATP + UDP ⇌ ADP + UTP in the cytosol. Nucleoside-diphosphate kinase (ATP:UDP) (EC 2.7.4.6), encoded by WP_066047587.1.
- H2O + UTP → H+ + Diphosphate + UMP in the cytosol. Nucleoside triphosphate pyrophosphorylase (utp) (EC 3.6.1.8), encoded by WP_066059231.1.
- Reduced thioredoxin + UTP → DUTP + H2O + Oxidized thioredoxin in the cytosol. Ribonucleoside triphosphate reductase  UTP (EC 1.17.4.2), encoded by WP_066054640.1 or WP_066059427.1.
- ATP + H+ + Nicotinate D-ribonucleotide ⇌ Deamino-NAD+ + Diphosphate in the cytosol. Nicotinate-nucleotide adenylyltransferase (EC 2.7.7.18), encoded by WP_066049895.1.
- H2O + UMP → Phosphate + Uridine in the periplasm. 5'-nucleotidase (UMP) (EC 3.1.3.5), encoded by WP_066047282.1.
- DCMP + H2O → Deoxycytidine + Phosphate in the periplasm. 5'-nucleotidase (dCMP) (EC 3.1.3.89), encoded by WP_066047282.1.
- CMP + H2O → Cytidine + Phosphate in the cytosol. 5'-nucleotidase (CMP) (EC 3.1.3.91), encoded by WP_066059503.1.
- Cytidine + H+ + H2O → Ammonium + Uridine in the cytosol. Cytidine deaminase (EC 3.5.4.5), encoded by WP_066050556.1.
- ATP + Cytidine → ADP + CMP + H+ in the cytosol. ATP:cytidine 5'-phosphotransferase (EC 2.7.1.48), encoded by WP_066049944.1.
- Cytidine + GTP → CMP + GDP + H+ in the cytosol. Cytidine kinase (GTP) (EC 2.7.1.48), encoded by WP_066049944.1.
- DAMP + H2O → Deoxyadenosine + Phosphate in the periplasm. 5'-nucleotidase (dAMP) (EC 3.1.3.89), encoded by WP_066047282.1.
- AMP + H2O → Adenosine + Phosphate in the cytosol. 5'-nucleotidase (AMP) (EC 3.1.3.5), encoded by WP_066059503.1.
- Adenosine + ATP → ADP + AMP + H+ in the cytosol. Adenosine kinase (EC 2.7.1.74), encoded by WP_066060119.1.
- GTP + H2O → GDP + H+ + Phosphate in the cytosol. Nucleoside-triphosphatase (GTP) (EC 3.6.5.6), encoded by WP_066053124.1.
- GTP + H2O → GMP + H+ + Diphosphate in the cytosol. Nucleoside triphosphate pyrophosphorylase (gtp) (EC 3.6.1.8), encoded by WP_066052012.1 or WP_066056643.1 or WP_066059231.1.
- ATP + H2O → AMP + H+ + Diphosphate in the cytosol. Nucleoside triphosphate pyrophosphorylase (atp) (EC 3.6.1.8), encoded by WP_066059231.1.
- ADP + Reduced thioredoxin → DADP + H2O + Oxidized thioredoxin in the cytosol. Ribonucleoside-diphosphate reductase (ADP) (EC 1.17.4.1), encoded by WP_066047111.1 or WP_066048753.1 or (WP_066052362.1 and WP_066052364.1).
- ATP + DAMP ⇌ ADP + DADP in the cytosol. Deoxyadenylate kinase (EC 2.7.4.3), encoded by WP_066058507.1 or WP_084361898.1.
- ATP + DADP ⇌ ADP + DATP in the cytosol. Nucleoside-diphosphate kinase (ATP:dADP) (EC 2.7.4.6), encoded by WP_066047587.1.
- DATP + H+ + H2O → DITP + Ammonium in the cytosol. DATP amine hydrolysis (spontaneous), spontaneous (no gene).
- DITP + H2O → DIMP + H+ + Diphosphate in the cytosol. Nucleoside triphosphate pyrophosphorylase (ditp) (EC 3.6.1.66), encoded by WP_066050221.1 or WP_066059231.1.
- DIMP + H2O → Deoxyinosine + Phosphate in the cytosol. 5'-nucleotidase (dIMP), no gene assigned.
- DATP + H2O → DAMP + H+ + Diphosphate in the cytosol. Nucleoside triphosphate pyrophosphorylase (datp) (EC 3.6.1.19), encoded by WP_066059231.1.
- DAMP + H2O → Deoxyadenosine + Phosphate in the cytosol. 5'-nucleotidase (dAMP) (EC 3.1.3.89), encoded by WP_066059503.1.
- GDP + Reduced thioredoxin → DGDP + H2O + Oxidized thioredoxin in the cytosol. Ribonucleoside-diphosphate reductase (GDP) (EC 1.17.4.1), encoded by WP_066047111.1 or WP_066048753.1 or (WP_066052362.1 and WP_066052364.1).
- ATP + DGMP ⇌ ADP + DGDP in the cytosol. Deoxyguanylate kinase (dGMP:ATP) (EC 2.7.4.8), encoded by WP_066051467.1 or WP_066053094.1.
- ATP + DGDP ⇌ ADP + DGTP in the cytosol. Nucleoside-diphosphate kinase (ATP:dGDP) (EC 2.7.4.6), encoded by WP_066047587.1.
- DGTP + H2O → DGMP + H+ + Diphosphate in the cytosol. Nucleoside triphosphate pyrophosphorylase (dgtp) (EC 3.6.1.19), encoded by WP_066052012.1 or WP_066056643.1 or WP_066059231.1.
- DGMP + H2O → Deoxyguanosine + Phosphate in the cytosol. 5'-nucleotidase (dGMP) (EC 3.1.3.89), encoded by WP_066059503.1.
- Reduced thioredoxin + UDP → DUDP + H2O + Oxidized thioredoxin in the cytosol. Ribonucleoside-diphosphate reductase (UDP) (EC 1.17.4.1), encoded by WP_066047111.1 or WP_066048753.1 or (WP_066052362.1 and WP_066052364.1).
- ATP + Reduced thioredoxin → DATP + H2O + Oxidized thioredoxin in the cytosol. Ribonucleoside triphosphate reductase  ATP (EC 1.17.4.2), encoded by WP_066054640.1 or WP_066059427.1.
- GTP + Reduced thioredoxin → DGTP + H2O + Oxidized thioredoxin in the cytosol. Ribonucleoside triphosphate reductase  GTP (EC 1.17.4.2), encoded by WP_066054640.1 or WP_066059427.1.